Minicystis-rosea (paromita98/RECONSTRUCTION-OF-GENOME-SCALE-METABOLIC-MODEL): PWY-8359
Organism: Minicystis rosea
4 reactions and 2 genes.

reaction | equation | compartment | EC | gene rule | PMID
L-Serine hydro-lyase (adding homocysteine) | L-Serine + Homocysteine <=> H2O + Cystathionine | cytosol | 4.2.1.22, 4.2.1.21 | NZ_CP016211_1_11512699_11511356 or NZ_CP016211_1_14672590_14673942 | -
L-Serine hydro-lyase (adding homocysteine) | L-Serine + Selenohomocysteine <=> H2O + Selenocystathionine | cytosol | 4.2.1.22, 4.2.1.21 | NZ_CP016211_1_11512699_11511356 or NZ_CP016211_1_14672590_14673942 | -
L-serine hydro-lyase (adding hydrogen sulfide, L-cysteine-forming) | H+ + L-Serine + H2S <=> H2O + L-Cysteine | cytosol | 4.2.1.22, 4.2.1.21 | NZ_CP016211_1_11512699_11511356 or NZ_CP016211_1_14672590_14673942 | -
L-serine hydro-lyase (adding homocysteine; L-cystathionine-forming) | L-Serine + Homocysteine <=> H2O + (2R)-2-azaniumyl-4-{[(2R)-2-azaniumyl-2-carboxylatoethyl]sulfanyl}butanoate | cytosol | 4.2.1.22, 4.2.1.21 | NZ_CP016211_1_11512699_11511356 or NZ_CP016211_1_14672590_14673942 | -